L-histidine degradation into L-glutamate in Jiangella alkaliphila

Class: Amino-acid degradation. Proteins placed by automatic annotation (unreviewed entries).

Sub-pathway: N-formimidoyl-L-glutamate from L-histidine
Step 1 of 3: histidine ammonia-lyase (EC 4.3.1.3). Genes: SAMN04488563_1434 (A0A1H2I4G9)
  L-histidine = trans-urocanate + NH4(+) [RHEA:21232]
Step 2 of 3: urocanate hydratase (EC 4.2.1.49). Genes: hutU (SAMN04488563_1435, A0A1H2I4B8)
  4-imidazolone-5-propanoate = trans-urocanate + H2O [RHEA:13101]
Step 3 of 3: imidazolonepropionase (EC 3.5.2.7). Genes: hutI (SAMN04488563_1451, A0A1H2I5L0)
  4-imidazolone-5-propanoate + H2O = N-formimidoyl-L-glutamate [RHEA:23660]
